RNA biosynthesis > DNA-dependent RNA polymerase complexes > RNA polymerase III complex > subunit NRPC1
Marchantia polymorpha, MapMan bin assignment (MapMan store resource 538)

Identifier: 15.1.3.1
Parent bin: RNA biosynthesis > DNA-dependent RNA polymerase complexes > RNA polymerase III complex

Genes assigned to this bin (1):
- mapoly0051s0017
